Histidine biosynthesis in Paenimyroides aestuarii SCSIO 72103

Genome GCF_024628805.1 (Bacteroidota); 1 of 11 orthologous groups present.

- PrsA, Phosphoribosylpyrophosphate synthetase (COG0462; EC 2.7.6.1): NPX36_RS03360 (WP_257500012.1, 280 aa), NPX36_RS03540 (WP_257500047.1, 313 aa)
Not found in this genome: HisG (COG0040), HisI2 (COG0140), HisI1 (COG0139), HisA (COG0106), HisF (COG0107), HisH (COG0118), HisB2 (COG0131), HisB1/GmhB (COG0241), HIS2 (COG1387), HisD (COG0141)
